# Steroid degradation - Sulfitobacter faviae
KEGG pathway sfav00984
Organism: Sulfitobacter faviae (Prokaryotes > Bacteria > Alphaproteobacteria > Sulfitobacter)
Genes are placed on KEGG's reference pathway by orthology. The organism may not use every step.
Class: Metabolism > Xenobiotics biodegradation and metabolism

[Reactions]
- 3-[(3aS,4S,5R,7aS)-5-Hydroxy-7a-methyl-1-oxooctahydro-1H-inden-4-yl]-3-oxopropanoyl-CoA => Acetyl-CoA + (3aS,4S,5R,7aS)-5-Hydroxy-7a-methyl-1-oxooctahydro-1H-indene-4-carboxyl-CoA. 3-[(3aS,4S,5R,7aS)-5-Hydroxy-7a-methyl-1-oxooctahydro-1H-inden-4-yl]-3-oxopropanoyl-CoA + CoA <=> (3aS,4S,5R,7aS)-5-Hydroxy-7a-methyl-1-oxooctahydro-1H-indene-4-carboxyl-CoA + Acetyl-CoA (R13479, EC 2.3.1.16). Catalysed by acetyl-CoA acyltransferase: PL335_13120.
- 9-Carboxy-6-methyl-3,7-dioxononanoyl-CoA => Acetyl-CoA + 7-Carboxy-4-methyl-5-oxoheptanoyl-CoA. 9-Carboxy-6-methyl-3,7-dioxononanoyl-CoA + CoA <=> 7-Carboxy-4-methyl-5-oxoheptanoyl-CoA + Acetyl-CoA (R13483, EC 2.3.1.16). Catalysed by acetyl-CoA acyltransferase: PL335_13120.
- (25R)-3-Oxocholest-4-en-26-oyl-CoA <=> (25S)-3-Oxocholest-4-en-26-oyl-CoA (R13462, EC 5.1.99.4). Catalysed by alpha-methylacyl-CoA racemase: PL335_00800.
- 3,24-Dioxocholest-4-en-26-oyl-CoA => Propanoyl-CoA + 3-Oxochol-4-en-24-oyl-CoA. 3,24-Dioxocholest-4-en-26-oyl-CoA + CoA <=> 3-Oxochol-4-en-24-oyl-CoA + Propanoyl-CoA (R13467, EC 2.3.1.16). Catalysed by acetyl-CoA acyltransferase: PL335_13120.
- 3,22-Dioxochol-4-en-24-oyl-CoA => Acetyl-CoA + 3-Oxopregnene-20-carboxyl-CoA. 3,22-Dioxochol-4-en-24-oyl-CoA + CoA <=> 3-Oxopregnene-20-carboxyl-CoA + Acetyl-CoA (R13471, EC 2.3.1.16). Catalysed by acetyl-CoA acyltransferase: PL335_13120.
